Pyridoxal 5'-phosphate biosynthesis in Bacillus yapensis

Class: Cofactor biosynthesis. Proteins placed by automatic annotation (unreviewed entries).

Member: pyridoxal 5'-phosphate synthase (glutamine hydrolyzing) (EC 4.3.3.6). Genes: pdxS (EKG37_22750, A0A3S0K9G6)
  aldehydo-D-ribose 5-phosphate + D-glyceraldehyde 3-phosphate + L-glutamine = pyridoxal 5'-phosphate + L-glutamate + phosphate + 3 H2O + H(+) [RHEA:31507]
Member: pyridoxal 5'-phosphate synthase (glutamine hydrolyzing) (EC 4.3.3.6); glutaminase (EC 3.5.1.2). Genes: pdxT (EKG37_22745, A0A3S0K9G2)
  aldehydo-D-ribose 5-phosphate + D-glyceraldehyde 3-phosphate + L-glutamine = pyridoxal 5'-phosphate + L-glutamate + phosphate + 3 H2O + H(+) [RHEA:31507]
  L-glutamine + H2O = L-glutamate + NH4(+) [RHEA:15889]
